Ubiquinone biosynthesis in Sphaerobolus stellatus SS14

Class: Cofactor biosynthesis. Proteins placed by automatic annotation (unreviewed entries).

Member: 2-methoxy-6-polyprenyl-1,4-benzoquinol methylase (EC 2.1.1.201). Genes: COQ5 (M422DRAFT_785171, A0A0C9TXX7)
  a 2-methoxy-6-(all-trans-polyprenyl)benzene-1,4-diol + S-adenosyl-L-methionine = a 5-methoxy-2-methyl-3-(all-trans-polyprenyl)benzene-1,4-diol + S-adenosyl-L-homocysteine + H(+) [RHEA:28286]
Member: 4-hydroxybenzoate polyprenyltransferase (EC 2.5.1.39). Genes: M422DRAFT_207697 (A0A0C9UQ25)
  an all-trans-polyprenyl diphosphate + 4-hydroxybenzoate = a 4-hydroxy-3-(all-trans-polyprenyl)benzoate + diphosphate [RHEA:44504]
Member: 3-demethoxyubiquinol 3-hydroxylase (EC 1.14.99.60). Genes: COQ7 (M422DRAFT_781614, A0A0C9VJB6)
  a 5-methoxy-2-methyl-3-(all-trans-polyprenyl)benzene-1,4-diol + AH2 + O2 = a 3-demethylubiquinol + A + H2O [RHEA:50908]
